Protein biosynthesis > ribosome biogenesis > small ribosomal subunit (SSU) > SSU processome > pre-40S ribosomal subunit nuclear assembly > MPP10 module > assembly factor (Imp4)
Miscanthus sinensis, MapMan bin assignment (PLAZA 5.0)

Identifier: 17.1.3.2.1.1.2
Parent bin: Protein biosynthesis > ribosome biogenesis > small ribosomal subunit (SSU) > SSU processome > pre-40S ribosomal subunit nuclear assembly > MPP10 module

Genes assigned to this bin (2):
- Misin18G248400
- Misin19G242300
